pyrimidine ribonucleosides salvage II

Organism: Mimulus guttatus
Source: MguttatusCyc enzyme list, placed on PMN pathways by enzyme name (computationally predicted pathway/genome database)

Reactions in order:
1. H+ + H2O + cytidine => uridine + ammonium (EC 3.5.4.5; CYTIDEAM2-RXN)
   enzyme: cytidine deaminase, encoded by Migut.J00599, Migut.H01162, Migut.H01158
2. uridine + H2O => D-ribofuranose + uracil (EC 3.2.2.3; URIDINE-NUCLEOSIDASE-RXN)
   enzyme: uridine nucleosidase, encoded by Migut.J01058

Genes (4): Migut.J00599, Migut.H01162, Migut.H01158, Migut.J01058

Identifier: PWY-6556
Pathway class: Pyrimidine Nucleotide Salvage; Pyrimidine Ribonucleoside Degradation
Part of: superpathway of pyrimidine ribonucleosides salvage
Evidence in the reference record: experimental

Summary (from the reference record of this pathway):
In plants, the pyrimidine nucleoside cytidine is first deaminated by cytidine deaminase to uridine [PMID 10024464, 10469156]. Uridine, also a pyrimidine nucleoside, is hydrolyzed by uridine nucleosidase to free the pyrimidine base uracil by removal of the sugar ribose group [PMID 19293370]. Both uracil and uridine can be scavenged to pyrimidine nucleotide via a salvage pathway. Alternatively, uracil can be further degraded to beta-alanine by releasing NH3 and CO2 in a three step reductive pathway (uracil degradation II (reductive)). Beta-alanine is a precursor of pentothenate and coenzyme A. In contrast, in E. coli and mammals, uridine is converted by uridine phosphorylase to the free uracil base and a phosphorylated ribose (pyrimidine ribonucleosides degradation I).
